Organism: Leersia perrieri
Source: PlantRegMap
Method: promoter motif matches that lie in conserved elements or pass the FunTFBS conservation filter

Targets with a functional binding site (FunTFBS) (24):
LPERR08G04360, LPERR03G05480, LPERR01G35530, LPERR07G14130, EPlLPEG00000000328, LPERR01G37500, LPERR08G03560, LPERR05G16570, LPERR08G01760, LPERR10G13900, LPERR11G16820, LPERR06G01030, LPERR07G19080, LPERR02G30620, LPERR01G16880, LPERR11G10980, LPERR08G11360, LPERR12G12640, LPERR10G02500, LPERR11G14980, LPERR01G32070, LPERR08G20050, LPERR04G26310, LPERR12G09760

Targets with a motif in a conserved element (30):
EPlLPEG00000001204, EPlLPEG00000001206, EPlLPEG00000001207, LPERR01G05310, LPERR01G12650, LPERR01G14390, LPERR01G24810, LPERR02G01780, LPERR02G16450, LPERR02G23280, LPERR02G25570, LPERR03G02670, LPERR03G17750, LPERR03G25120, LPERR03G25340, LPERR04G04580, LPERR05G00490, LPERR05G01920, LPERR05G02600, LPERR05G04620, LPERR07G03140, LPERR07G12080, LPERR08G12510, LPERR08G14290, LPERR09G15690,
LPERR10G09160, LPERR11G13580, LPERR11G17090, LPERR12G01560, LPERR12G05010

Regulon: LPERR03G04660 targets
